phaeogem Schizocladia ischiensis: lipoate biosynthesis and incorporation (yeast)
Organism: Schizocladia ischiensis
4 reactions and 14 genes.

1. octanoyl:GcvH transferase
   an octanoyl-[acp] + [glycine cleavage system lipoyl-carrier protein]-L-lysine -> a [glycine-cleavage complex H protein] N6-octanoyl-L-lysine + a soluble [acyl-carrier protein] + H+  (cytosol)
   Genes: (S_ischiensis_contig28_8532_1) or (S_ischiensis_contig54_15312_1 and S_ischiensis_contig39_11719_1 and S_ischiensis_contig39_11718_1) or (S_ischiensis_contig23_6899_1) or (S_ischiensis_contig17_4239_1) or (S_ischiensis_contig40_12321_1)

2. RXN-14950
   2 S-adenosyl-L-methionine + a [glycine-cleavage complex H protein] N6-octanoyl-L-lysine + 2 a sulfurated + 2 a reduced [2Fe-2S] ferredoxin -> a [glycine-cleavage complex H protein] N6-[(R)-lipoyl]-L-lysine + 2 L-methionine + 2 5'-deoxyadenosine + 2 an unsulfurated + 2 an oxidized [2Fe-2S] ferredoxin  (cytosol)
   Genes: (S_ischiensis_contig42_12840_1) or (S_ischiensis_contig1_1075_1) or (S_ischiensis_contig14_3408_1) or (S_ischiensis_contig46_13543_1) or (S_ischiensis_contig46_13583_1) or (S_ischiensis_contig60_16841_1) or (S_ischiensis_contig7_18301_1) or (S_ischiensis_contig40_12321_1)

3. RXN-14957
   2 S-adenosyl-L-methionine + a [pyruvate dehydrogenase E2 protein] N6-octanoyl-L-lysine + 2 a sulfurated + 2 a reduced [2Fe-2S] ferredoxin -> a [pyruvate dehydrogenase E2 protein] N6-lipoyl-L-lysine + 2 L-methionine + 2 5'-deoxyadenosine + 2 an unsulfurated + 2 an oxidized [2Fe-2S] ferredoxin  (cytosol)
   Genes: (S_ischiensis_contig46_13543_1) or (S_ischiensis_contig1_1075_1) or (S_ischiensis_contig14_3408_1) or (S_ischiensis_contig42_12840_1) or (S_ischiensis_contig7_18301_1) or (S_ischiensis_contig60_16841_1) or (S_ischiensis_contig46_13583_1) or (S_ischiensis_contig40_12321_1)

4. RXN-14959
   2 S-adenosyl-L-methionine + a [2-oxoglutarate-dehydrogenase E2 protein] N6-octanoyl-L-lysine + 2 a sulfurated + 2 a reduced [2Fe-2S] ferredoxin -> 2 an oxidized [2Fe-2S] ferredoxin + a [2-oxoglutarate dehydrogenase E2 protein] N6-lipoyl-L-lysine + 2 L-methionine + 2 5'-deoxyadenosine + 2 an unsulfurated  (cytosol)
   Genes: (S_ischiensis_contig1_1075_1) or (S_ischiensis_contig46_13543_1) or (S_ischiensis_contig14_3408_1) or (S_ischiensis_contig42_12840_1) or (S_ischiensis_contig7_18301_1) or (S_ischiensis_contig60_16841_1) or (S_ischiensis_contig46_13583_1) or (S_ischiensis_contig40_12321_1)

Genes: S_ischiensis_contig28_8532_1, S_ischiensis_contig54_15312_1, S_ischiensis_contig39_11719_1, S_ischiensis_contig39_11718_1, S_ischiensis_contig23_6899_1, S_ischiensis_contig17_4239_1, S_ischiensis_contig40_12321_1, S_ischiensis_contig42_12840_1, S_ischiensis_contig1_1075_1, S_ischiensis_contig14_3408_1, S_ischiensis_contig46_13543_1, S_ischiensis_contig46_13583_1, S_ischiensis_contig60_16841_1, S_ischiensis_contig7_18301_1